Organism: Pseudomonas azotoformans. Proteins placed by automatic annotation (unreviewed entries).

Member: 3-deoxy-8-phosphooctulonate synthase (EC 2.5.1.55). Genes: kdsA (BLL37_07405, A0A1V2JCC3)
  D-arabinose 5-phosphate + phosphoenolpyruvate + H2O = 3-deoxy-alpha-D-manno-2-octulosonate-8-phosphate + phosphate [RHEA:14053]
Member: UDP-4-amino-4-deoxy-L-arabinose formyltransferase (EC 2.1.2.13); UDP-glucuronic acid oxidase (UDP-4-keto-hexauronic acid decarboxylating) (EC 1.1.1.305). Genes: arnA (BLL37_15715, A0A1V2JH85)
  UDP-4-amino-4-deoxy-beta-L-arabinose + (6R)-10-formyltetrahydrofolate = UDP-4-deoxy-4-formamido-beta-L-arabinose + (6S)-5,6,7,8-tetrahydrofolate + H(+) [RHEA:24706]
  UDP-alpha-D-glucuronate + NAD(+) = UDP-beta-L-threo-pentopyranos-4-ulose + CO2 + NADH [RHEA:24702]
Member: undecaprenyl-phosphate 4-deoxy-4-formamido-L-arabinose transferase (EC 2.4.2.53). Genes: arnC (BLL37_15720, A0A1V2JHC0)
  UDP-4-deoxy-4-formamido-beta-L-arabinose + di-trans,octa-cis-undecaprenyl phosphate = 4-deoxy-4-formamido-alpha-L-arabinopyranosyl di-trans,octa-cis-undecaprenyl phosphate + UDP [RHEA:27722]
Member: 4-deoxy-4-formamido-L-arabinose-phosphoundecaprenol deformylase (EC 3.5.1.n3). Genes: arnD (BLL37_15710, A0A1V2JIW7)
  4-deoxy-4-formamido-alpha-L-arabinopyranosyl di-trans,octa-cis-undecaprenyl phosphate + H2O = 4-amino-4-deoxy-alpha-L-arabinopyranosyl di-trans,octa-cis-undecaprenyl phosphate + formate [RHEA:27734]
Member: Kdo2-lipid IVA acyltransferase (EC 2.3.1.241). Genes: lpxL (BLL37_04235, A0A1V2JTZ2)
  an alpha-Kdo-(2->4)-alpha-Kdo-(2->6)-lipid IVA + a fatty acyl-[ACP] = an alpha-Kdo-(2->4)-alpha-Kdo-(2->6)-(acyl)-lipid IVA + holo-[ACP] [RHEA:69396]
Other members. Genes: arnF (BLL37_15695, A0A1V2JHD3), arnE (BLL37_15700, A0A1V2JHD5)

Pathway: lipopolysaccharide biosynthesis (bacterial outer membrane biogenesis) in Pseudomonas azotoformans.
